Carbohydrate-active enzymes of one genome, by CAZy family (locus or protein name [GenBank protein]).
Glycoside Hydrolases (GH) in 31 proteins; GlycosylTransferases (GT) in 45 proteins; Carbohydrate Esterases (CE) in 14 proteins; Carbohydrate-Binding Modules (CBM) in 6 proteins

GH3
  TBSG_00189 [AEB02318.1]
  TBSG_00242 [AEB02371.1]
GH5
  TBSG_00877 [AEB03006.1]
GH6
  TBSG_00061 [AEB02190.1]
GH12
  TBSG_02910 (fragment) [AEB05039.1]
GH13
  TBSG_01512 [AEB03641.1]
  TBSG_00128 [AEB02257.1]
  TBSG_02665 [AEB04794.1]
  TBSG_02427 [AEB04556.1]
GH15
  TBSG_01582 [AEB03711.1]
GH16
  TBSG_00322 [AEB02451.1]
GH38
  TBSG_00663 [AEB02792.1]
GH57
  TBSG_00943 [AEB03072.1]
GH65
  TBSG_03474 [AEB05603.1]
  TBSG_01991 [AEB04120.1]
GH76
  TBSG_00372 [AEB02501.1]
GH77
  TBSG_02227 [AEB04356.1]
GH92
  TBSG_00595 [AEB02724.1]
GH183
  TBSG_02253 [AEB04382.1]
  TBSG_03775 [AEB05904.1]
GHnc
  TBSG_01532 [AEB03661.1]
  TBSG_02765 [AEB04894.1]
  TBSG_02985 [AEB05114.1]
  TBSG_03143 [AEB05272.1]
  TBSG_01596 [AEB03725.1]
  TBSG_02121 [AEB04250.1]
  TBSG_03968 [AEB06097.1]
  TBSG_01458 [AEB03587.1]
GT1
  TBSG_01247 [AEB03376.1]
  TBSG_01021 [AEB03150.1]
  TBSG_02465 [AEB04594.1]
  TBSG_02463 [AEB04592.1]
  TBSG_01017 (fragment) [AEB03146.1]
  TBSG_01016 (fragment) [AEB03145.1]
GT2
  TBSG_03856 [AEB05985.1]
  TBSG_02470 [AEB04599.1]
  TBSG_00551 [AEB02680.1]
  TBSG_03693 [AEB05822.1]
  TBSG_02469 [AEB04598.1]
  TBSG_03878 [AEB06007.1]
  TBSG_02472 [AEB04601.1]
  TBSG_01022 [AEB03151.1]
  TBSG_02490 [AEB04619.1]
  TBSG_02474 [AEB04603.1]
  TBSG_03336 [AEB05465.1]
  TBSG_00713 [AEB02842.1]
  TBSG_01943 [AEB04072.1]
  TBSG_03852 [AEB05981.1]
GT4
  TBSG_01371 [AEB03500.1]
  TBSG_00494 [AEB02623.1]
  TBSG_01805 [AEB03934.1]
  TBSG_02784 [AEB04913.1]
  TBSG_00568 [AEB02697.1]
  TBSG_00228 [AEB02357.1]
  TBSG_00942 [AEB03071.1]
GT20
  TBSG_03557 [AEB05686.1]
GT28
  TBSG_01839 [AEB03968.1]
GT35
  TBSG_02664 [AEB04793.1]
GT39
  TBSG_03005 [AEB05134.1]
GT51
  TBSG_03748 [AEB05877.1]
  TBSG_00049 [AEB02178.1]
GT53
  TBSG_03864 [AEB05993.1]
  TBSG_03865 [AEB05994.1]
  TBSG_03863 [AEB05992.1]
GT81
  TBSG_02788 [AEB04917.1]
GT83
  TBSG_02371 [AEB04500.1]
GT85
  TBSG_03862 [AEB05991.1]
GT87
  TBSG_02837 [AEB04966.1]
  TBSG_01812 [AEB03941.1]
GT89
  TBSG_03875 [AEB06004.1]
GT119
  TBSG_01838 [AEB03967.1]
  TBSG_00017 [AEB02146.1]
GTnc
  TBSG_02464 [AEB04593.1]
CE1
  TBSG_02119 [AEB04248.1]
  TBSG_03873 [AEB06002.1]
  TBSG_00131 [AEB02260.1]
  TBSG_03874 [AEB06003.1]
CE4
  TBSG_02904 [AEB05033.1]
CE5
  TBSG_03522 [AEB05651.1]
  TBSG_02016 [AEB04145.1]
  TBSG_03521 [AEB05650.1]
  TBSG_01692 [AEB03821.1]
  TBSG_02250 (probable fragment) [AEB04380.1]
  TBSG_03792 [AEB05921.1]
CE9
  TBSG_03404 [AEB05533.1]
CE14
  TBSG_02921 [AEB05050.1]
  TBSG_02825 [AEB04954.1]
CBM2
  TBSG_02012 [AEB04141.1]
CBM13
  TBSG_02573 [AEB04702.1]
CBM48+GH13
  TBSG_02666 [AEB04795.1]
  TBSG_02426 [AEB04555.1]
  TBSG_02428 [AEB04557.1]
CBM50+CBM50+CBM50
  TBSG_02707 [AEB04836.1]

Together, these records describe Mycobacterium tuberculosis KZN 4207.